# Biotin metabolism - Pseudomonas serboccidentalis
KEGG pathway plis00780
Organism: Pseudomonas serboccidentalis (Prokaryotes > Bacteria > other Gammaproteobacteria > Pseudomonas)
The steps and any description are KEGG's general ones. This genome's genes are matched to them by orthology.
Only part of this genome's gene assignments is listed here.
Class: Metabolism > Metabolism of cofactors and vitamins

Pimeloyl-ACP biosynthesis, BioC-BioH pathway, malonyl-ACP => pimeloyl-ACP (module M00572, complete in this genome)
(1) Malonyl-[acyl-carrier protein] => Malonyl-[acp] methyl ester. S-Adenosyl-L-methionine + Malonyl-[acyl-carrier protein] <=> S-Adenosyl-L-homocysteine + Malonyl-[acp] methyl ester (R09543, EC 2.1.1.197). Catalysed by malonyl-CoA O-methyltransferase: bioC (NN484_04190).
(2) Malonyl-[acp] methyl ester => 3-Ketoglutaryl-[acp] methyl ester. Reaction R10115.
(3) 3-Ketoglutaryl-[acp] methyl ester => 3-Hydroxyglutaryl-[acp] methyl ester. 3-Ketoglutaryl-[acp] methyl ester + NADPH + H+ <=> 3-Hydroxyglutaryl-[acp] methyl ester + NADP+ (R10116, EC 1.1.1.100). Catalysed by 3-oxoacyl-[acyl-carrier protein] reductase: NN484_10560, NN484_15545, fabG (NN484_17080), NN484_20325.
(4) 3-Hydroxyglutaryl-[acp] methyl ester => Enoylglutaryl-[acp] methyl ester. 3-Hydroxyglutaryl-[acp] methyl ester <=> Enoylglutaryl-[acp] methyl ester + H2O (R10117, EC 4.2.1.59). Catalysed by 3-hydroxyacyl-[acyl-carrier-protein] dehydratase: fabZ (NN484_02135).
(5) Enoylglutaryl-[acp] methyl ester => Glutaryl-[acp] methyl ester. Enoylglutaryl-[acp] methyl ester + NADPH + H+ <=> Glutaryl-[acp] methyl ester + NADP+ (R10118, EC 1.3.1.10). Catalysed by enoyl-[acyl-carrier protein] reductase I: fabI (NN484_23760).
(6) Glutaryl-[acp] methyl ester => 3-Ketopimeloyl-[acp] methyl ester. Reaction R10119.
(7) 3-Ketopimeloyl-[acp] methyl ester => 3-Hydroxypimeloyl-[acp] methyl ester. 3-Ketopimeloyl-[acp] methyl ester + NADPH + H+ <=> 3-Hydroxypimeloyl-[acp] methyl ester + NADP+ (R10120, EC 1.1.1.100). Catalysed by 3-oxoacyl-[acyl-carrier protein] reductase: NN484_10560, NN484_15545, fabG, NN484_20325.
(8) 3-Hydroxypimeloyl-[acp] methyl ester => Enoylpimeloyl-[acp] methyl ester. 3-Hydroxypimeloyl-[acp] methyl ester <=> Enoylpimeloyl-[acp] methyl ester + H2O (R10121, EC 4.2.1.59). Catalysed by 3-hydroxyacyl-[acyl-carrier-protein] dehydratase: fabZ.
(9) Enoylpimeloyl-[acp] methyl ester => Pimeloyl-[acyl-carrier protein] methyl ester. Enoylpimeloyl-[acp] methyl ester + NADPH + H+ <=> Pimeloyl-[acyl-carrier protein] methyl ester + NADP+ (R10122, EC 1.3.1.10). Catalysed by enoyl-[acyl-carrier protein] reductase I: fabI.
(10) Pimeloyl-[acyl-carrier protein] methyl ester => Pimeloyl-[acyl-carrier protein]. Reaction R09725.

Biotin biosynthesis, pimeloyl-ACP/CoA => biotin (module M00123, complete in this genome)
(1) Pimeloyl-[acyl-carrier protein] => 8-Amino-7-oxononanoate. Pimeloyl-[acyl-carrier protein] + L-Alanine <=> 8-Amino-7-oxononanoate + Acyl-carrier protein + CO2 (R10124, EC 2.3.1.47). Catalysed by 8-amino-7-oxononanoate synthase: bioF (NN484_04200).
(2) New starting compound: Pimeloyl-CoA => 8-Amino-7-oxononanoate. Pimeloyl-CoA + L-Alanine <=> 8-Amino-7-oxononanoate + CoA + CO2 (R03210, EC 2.3.1.47). Catalysed by 8-amino-7-oxononanoate synthase: bioF.
(3) 8-Amino-7-oxononanoate => 7,8-Diaminononanoate. Reaction R03231.
(4) 7,8-Diaminononanoate => Dethiobiotin. ATP + 7,8-Diaminononanoate + CO2 <=> ADP + Orthophosphate + Dethiobiotin (R03182, EC 6.3.3.3). Catalysed by dethiobiotin synthetase: bioD (NN484_04185).
(5) Dethiobiotin => Biotin. Dethiobiotin + Sulfur donor + 2 S-Adenosyl-L-methionine + 2 e- + 2 H+ <=> Biotin + 2 L-Methionine + 2 5'-Deoxyadenosine (R01078, EC 2.8.1.6). Catalysed by biotin synthase: bioB (NN484_04205).

Further reactions
8-Amino-7-(carboxyamino)nonanoate => Dethiobiotin. 8-Amino-7-(carboxyamino)nonanoate + ATP <=> Dethiobiotin + ADP + Orthophosphate (R12934, EC 6.3.3.3). Catalysed by dethiobiotin synthetase: bioD.
Biotin => Biotinyl-5'-AMP. ATP + Biotin <=> Diphosphate + Biotinyl-5'-AMP (R01074, EC 6.3.4.15). Catalysed by BirA family transcriptional regulator, biotin operon repressor / biotin---[acetyl-CoA-carboxylase] ligase: birA (NN484_13485).
Biotinyl-5'-AMP => Holo-[carboxylase]. Biotinyl-5'-AMP + Apo-[carboxylase] <=> AMP + Holo-[carboxylase] (R05145, EC 6.3.4.15). Catalysed by BirA family transcriptional regulator, biotin operon repressor / biotin---[acetyl-CoA-carboxylase] ligase: birA.

Modules complete in this genome
Biotin biosynthesis, pimeloyl-ACP/CoA => biotin (M00123)
Pimeloyl-ACP biosynthesis, BioC-BioH pathway, malonyl-ACP => pimeloyl-ACP (M00572)
